# Pentose and glucuronate interconversions - Thalassoglobus polymorphus
KEGG pathway tpol00040
Organism: Thalassoglobus polymorphus (Prokaryotes > Bacteria > Planctomycetota > Thalassoglobus)
Derived from the reference map by orthology, which does not show that the pathway is active here.
Class: Metabolism > Carbohydrate metabolism

[Reactions]
- Xylitol <=> D-Xylulose. Xylitol + NAD+ <=> D-Xylulose + NADH + H+ (R01896, EC 1.1.1.14). Catalysed by L-iditol 2-dehydrogenase: gutB (Mal48_21200).
- D-Xylulose <=> D-Xylulose 5-phosphate. ATP + D-Xylulose <=> ADP + D-Xylulose 5-phosphate (R01639, EC 2.7.1.17). Catalysed by xylulokinase: xylB (Mal48_45720).
- D-Glucose 1-phosphate => UDP-glucose. UTP + D-Glucose 1-phosphate <=> Diphosphate + UDP-glucose (R00289, EC 2.7.7.9). Catalysed by UTP--glucose-1-phosphate uridylyltransferase: gtaB (Mal48_40700).
- D-Glucuronate <=> D-Fructuronate (R01482, EC 5.3.1.12). Catalysed by glucuronate isomerase: uxaC (Mal48_44000).
- D-Mannonate <=> 2-Dehydro-3-deoxy-D-gluconate. D-Mannonate <=> 2-Dehydro-3-deoxy-D-gluconate + H2O (R05606, EC 4.2.1.8). Catalysed by mannonate dehydratase: uxuA (Mal48_41390).
- D-Galacturonate <=> D-Tagaturonate (R01983, EC 5.3.1.12). Catalysed by glucuronate isomerase: uxaC.
- L-Xylulose <=> L-Xylulose 1-phosphate. ATP + L-Xylulose <=> ADP + L-Xylulose 1-phosphate (R01902, EC 2.7.1.5). Catalysed by rhamnulokinase: rhaB (Mal48_02560).
- D-Xylonate <=> 2-Dehydro-3-deoxy-D-xylonate. D-Xylonate <=> 2-Dehydro-3-deoxy-D-xylonate + H2O (R02429, EC 4.2.1.82). Catalysed by xylonate dehydratase: araC (Mal48_25960).
- 2-Dehydro-3-deoxy-D-xylonate => 2,5-Dioxopentanoate. 2-Dehydro-3-deoxy-D-xylonate <=> 2,5-Dioxopentanoate + H2O (R09186, EC 4.2.1.141). Catalysed by 2-dehydro-3-deoxy-D-arabinonate dehydratase: Mal48_30080.
- 2,5-Dioxopentanoate => 2-Oxoglutarate. 2,5-Dioxopentanoate + NADP+ + H2O <=> 2-Oxoglutarate + NADPH + H+ (R00264, EC 1.2.1.26). Catalysed by 2,5-dioxopentanoate dehydrogenase: aldH (Mal48_48960).
- D-Xylose <=> D-Xylulose (R01432, EC 5.3.1.5). Catalysed by xylose isomerase: xylA (Mal48_46400).
- 4-Deoxy-L-threo-hex-4-enopyranuronate <=> 5-Dehydro-4-deoxy-D-glucuronate (R13196, EC 4.2.99.25). Catalysed by unsaturated pyranuronate lyase: Mal48_27350.
- 2-Dehydro-3-deoxy-D-gluconate <=> (4S)-4,6-Dihydroxy-2,5-dioxohexanoate. 2-Dehydro-3-deoxy-D-gluconate + NAD+ <=> (4S)-4,6-Dihydroxy-2,5-dioxohexanoate + NADH + H+ (R01542, EC 1.1.1.127). Catalysed by 2-dehydro-3-deoxy-D-gluconate 5-dehydrogenase: ycdF_1 (Mal48_15700).
- D-Tagaturonate <=> D-Fructuronate (R11624, EC 5.1.2.7). Catalysed by tagaturonate epimerase: Mal48_19660.
- D-Ribulose 5-phosphate <=> D-Xylulose 5-phosphate (R01529, EC 5.1.3.1). Catalysed by ribulose-phosphate 3-epimerase: rpe (Mal48_05560).
- D-Ribulose 1-phosphate <=> Glycerone phosphate + Glycolaldehyde (R12696, EC 4.1.2.17). Catalysed by L-fuculose-phosphate aldolase: mtnB (Mal48_02220).
